Organism: Arabidopsis halleri
Source: AhalleriCyc enzyme list, placed on PMN pathways by enzyme name (computationally predicted pathway/genome database)

Steps:
1. 2 H2O + UTP => 2 H+ + 2 phosphate + UMP (EC 3.6.1.5)
   no enzyme is linked to this step in the database
   follows step 5
2. UDP + H2O => phosphate + UMP + H+ (EC 3.6.1.6)
   no enzyme is linked to this step in the database
   follows step 3
3. ATP + UMP => ADP + UDP (EC 2.7.4.22, 2.7.4.14)
   enzyme: UMP kinase, encoded by Ah6G28850, Ah193U00010, Ah7G15910, Ah3G10930, Ah3G22580
   follows step 1
4. H2O + UTP => H+ + phosphate + UDP (EC 3.6.1.15)
   no enzyme is linked to this step in the database
   follows step 5
5. ATP + UDP => ADP + UTP (EC 2.7.4.6)
   no enzyme is linked to this step in the database
   follows step 3
6. ATP + UTP + L-glutamine + H2O => 2 H+ + ADP + phosphate + CTP + L-glutamate (EC 6.3.4.2)
   enzyme: CTP synthetase, encoded by Ah6G42100, Ah7G22070, Ah4G21140, Ah1G35670, Ah3G14120
7. H2O + CTP => H+ + phosphate + CDP (EC 3.6.1.15)
   no enzyme is linked to this step in the database
8. ADP + CTP => ATP + CDP (EC 2.7.4.6)
   no enzyme is linked to this step in the database
   follows step 6
9. CDP + H2O => phosphate + CMP + H+ (EC 3.6.1.6)
   no enzyme is linked to this step in the database
   follows step 7, 11
10. 2 H2O + CTP => 2 H+ + 2 phosphate + CMP (EC 3.6.1.5)
   no enzyme is linked to this step in the database
   follows step 6
11. ATP + CMP <=> ADP + CDP (EC 2.7.4.14, 2.7.4.25)
   enzyme: CMP kinase, encoded by Ah6G28850, Ah193U00010, Ah7G15910
   follows step 9

Genes (10): Ah6G28850, Ah193U00010, Ah7G15910, Ah3G10930, Ah3G22580, Ah6G42100, Ah7G22070, Ah4G21140, Ah1G35670, Ah3G14120

This is the pathway pyrimidine ribonucleotides interconversion

Identifier: PWY-5687
Synonyms: pyrimidine biosynthesis
Pathway class: Pyrimidine Nucleotide Biosynthesis
Linked pathways: UMP -> UMP biosynthesis I

Summary (from the reference record of this pathway):
General Background Pyrimidine and purine nucleotides represent fundamental compounds central to both primary metabolism and many aspects of secondary plant metabolism. Involved in many cellular processes, pyrimidines are considered of vital importance for growth, development and reproduction [PMID 16669783, 9576794]. The de novo biosynthesis of pyrimidine ribonucleotides gives rise to uridine-5'-phosphate (UMP) from which all other pyrimidines within the cell are derived. Further phosphotransfer and nucleotide modification reactions (illustrated in this pathway) convert the monophosphate to diphosphate and triphosphate nucleotides. UDP is of special importance as it serves as a glycosyl carrier in a plethora of reactions involved in many primary and secondary metabolism pathways. About This Pathway The pyrimidine nucleotide metabolism enclosing phosphotransfer and nucleotide modification routes appears to connect to a network of interacting metabolic pathways involved in growth and development which is not well understood [PMID 15561724]. The first enzyme of the pathway, uridylate kinase, catalyzes the phosphorylation of UMP to form UDP. The enzyme from plants catalyzes both the formation of UDP and CDP from their corresponding monophosphates, and was thus named UMP/CMP kinase [PMID 15604701]. The conserved glycine-rich sequence GGPG(S/A)GK, a hallmark for all eukaryotic monophosphokinases [PMID 17143579], has been found of significant importance for ATP binding and enzyme catalysis [PMID 1303803]. The next enzyme in the pathway, nucleoside diphosphate kinase (NDK), catalyzes a reaction in which the terminal phosphate of a nucleoside-triphosphate is transferred to a nucleoside-diphosphate - in this case, the transfer of a phosphate from ATP to UDP, forming UTP. The enzyme has a broad substrate specificity, and is involved in the biosynthesis of several nucleoside-triphosphates, including formation of CTP from CDP. In Arabidopsis thaliana the enzyme is encoded by a small gene family and has been demonstrated to mediate polar auxin transport in plants [PMID 15927941] and interact with other proteins conferring stress tolerance [PMID 12506203]. Interconversion between thymidine and cytidine nucleosides is made possible by the glutamine (or ammonia)-dependnet enzyme CTP synthetase.
